Organism: Malus domestica
Source: MapMan bin assignment (PLAZA 5.0)

Genes assigned to this bin (2):
- MD03G1117300
- MD11G1135000

MapMan bin: Secondary metabolism > terpenoids > methylerythritol phosphate (MEP) pathway > 4-hydroxy-3-methylbut-2-enyl diphosphate synthase
Identifier: 9.1.2.7
Parent bin: Secondary metabolism > terpenoids > methylerythritol phosphate (MEP) pathway
